Sulfur metabolism in Sander lucioperca

Class: Energy metabolism. Proteins placed by automatic annotation (unreviewed entries).

Member: sulfite oxidase (EC 1.8.3.1). Genes: suox (A0A8C9WTY2)
  sulfite + O2 + H2O = sulfate + H2O2 [RHEA:24600]
